Pathway: Sesquiterpenoid and triterpenoid biosynthesis - Streptomyces cyaneofuscatus
KEGG pathway scye00909
Organism: Streptomyces cyaneofuscatus (Prokaryotes > Bacteria > Actinomycetota > Streptomyces)
Projected from a reference pathway through KEGG orthologs, so not all of it need apply to this organism.
Class: Metabolism > Metabolism of terpenoids and polyketides

[Reactions]
Squalene <=> Diploptene (R07322, EC 5.4.99.17). Catalysed by squalene-hopene/tetraprenyl-beta-curcumene cyclase: shc (R2B67_03315).
Squalene => Diplopterol. Squalene + H2O <=> Diplopterol (R07323, EC 4.2.1.129). Catalysed by squalene-hopene/tetraprenyl-beta-curcumene cyclase: shc.
trans,trans-Farnesyl diphosphate => (1E,4S,5E,7R)-Germacra-1(10),5-dien-11-ol. trans,trans-Farnesyl diphosphate + H2O <=> (1E,4S,5E,7R)-Germacra-1(10),5-dien-11-ol + Diphosphate (R07647, EC 4.2.3.22). Catalysed by germacradienol/geosmin synthase: R2B67_35190.
(1E,4S,5E,7R)-Germacra-1(10),5-dien-11-ol => Geosmin. (1E,4S,5E,7R)-Germacra-1(10),5-dien-11-ol + H2O <=> Geosmin + Acetone (R09487, EC 4.1.99.16). Catalysed by germacradienol/geosmin synthase: R2B67_35190.
trans,trans-Farnesyl diphosphate => (-)-Germacrene D. trans,trans-Farnesyl diphosphate <=> (-)-Germacrene D + Diphosphate (R07648, EC 4.2.3.75). Catalysed by germacradienol/geosmin synthase: R2B67_35190.
trans,trans-Farnesyl diphosphate => (+)-beta-Caryophyllene. trans,trans-Farnesyl diphosphate <=> (+)-beta-Caryophyllene + Diphosphate (R09889, EC 4.2.3.89). Catalysed by (+)-beta-caryophyllene/(+)-caryolan-1-ol synthase: R2B67_09240.
(+)-beta-Caryophyllene => (+)-Caryolan-1-ol. (+)-beta-Caryophyllene + H2O <=> (+)-Caryolan-1-ol (R09835, EC 4.2.1.138). Catalysed by (+)-beta-caryophyllene/(+)-caryolan-1-ol synthase: R2B67_09240.
